Organism: Methylobacterium gossipiicola. Proteins placed by automatic annotation (unreviewed entries).

Sub-pathway: UMP from uracil
Step 1 of 1: uracil phosphoribosyltransferase (EC 2.4.2.9). Genes: upp (SAMN05192565_108139, A0A1I2TYT1)
  UMP + diphosphate = 5-phospho-alpha-D-ribose 1-diphosphate + uracil [RHEA:13017]

Pathway: UMP biosynthesis via salvage pathway (pyrimidine metabolism) in Methylobacterium gossipiicola.
